A KEGG organism pathway
Organism: Carnobacterium sp. 17-4 (Prokaryotes > Bacteria > Bacilli > Carnobacterium)
Derived from the reference map by orthology, which does not show that the pathway is active here.

Reactions
* 3-Vinylcatechol => 2-Hydroxy-6-oxoocta-2,4,7-trienoate. 3-Vinylcatechol + Oxygen <=> 2-Hydroxy-6-oxoocta-2,4,7-trienoate (R05404, EC 1.13.11.2). Catalysed by catechol 2,3-dioxygenase: catE (CAR_c17130).

The pathway described above: Styrene degradation - Carnobacterium sp. 17-4
KEGG pathway crn00643
Class: Metabolism > Xenobiotics biodegradation and metabolism
